pentose phosphate pathway (oxidative branch) I

Organism: Camellia sinensis
Source: TeaCyc enzyme list, placed on PMN pathways by enzyme name (computationally predicted pathway/genome database)

Identifier: OXIDATIVEPENT-PWY
Pathway class: Pentose Phosphate Pathways
Part of: pentose phosphate pathway
Linked pathways: D-ribulose 5-phosphate -> pentose phosphate pathway (non-oxidative branch); D-gluconate 6-phosphate -> Entner-Doudoroff shunt
Evidence in the reference record: experimental

Summary (from the reference record of this pathway):
General Information: The pentose phosphate pathway is an alternative way of oxidizing glucose. This oxidation is coupled with NADPH synthesis. The pathway has two primary reaction sequences: the pentose phosphate pathway (oxidative branch) I and the pentose phosphate pathway (non-oxidative branch). In the former (the branch represented here), β-D-glucose 6-phosphate is oxidized to D-ribulose 5-phosphate; this step is the source of reducing equivalents for biosynthesis reactions in the shape of NADPH. The subsequent non-oxidative portion represents a series of transaldolase and transketolase reactions, in which D-ribulose 5-phosphate is converted into β-D-fructofuranose 6-phosphate and D-glyceraldehyde 3-phosphate. As a result this pathway is a source of reducing power and is also important for the conversion of hexoses to pentoses. This pathway is usually understood to be cytosolic. However, it was shown in spinach that the complete set of pentose phosphate pathway enzymes could be found in the chloroplasts of leaf cells, whereas only enzymes covering the first two steps of the pathway could be found in the cytosol [PMID 12228497].

Reaction steps:
1. D-glucopyranose 6-phosphate + NADP+ => 6-phospho D-glucono-1,5-lactone + NADPH + H+ (EC 1.1.1.49; GLU6PDEHYDROG-RXN)
   enzyme: NADP+-dependent glucose-6-phosphate dehydrogenase, encoded by CSS0004231, CSS0004452, CSS0008373, CSS0028610, CSS0012158, CSS0034187, CSS0047278, CSS0014766, CSS0050169, CSS0016743
2. 6-phospho D-glucono-1,5-lactone + H2O => H+ + D-gluconate 6-phosphate (EC 3.1.1.31; 6PGLUCONOLACT-RXN)
   enzyme: 6-phosphogluconolactonase, encoded by CSS0020627, CSS0005477, CSS0010525
3. D-gluconate 6-phosphate + NADP+ => D-ribulose 5-phosphate + CO2 + NADPH (EC 1.1.1.44; RXN-9952)
   enzyme: 6-phosphogluconate dehydrogenase, decarboxylating, encoded by CSS0021827, CSS0000260, CSS0004242, CSS0007541, CSS0033399, CSS0045765, CSS0034045, CSS0018108, CSS0019324

Genes (22): CSS0004231, CSS0004452, CSS0008373, CSS0028610, CSS0012158, CSS0034187, CSS0047278, CSS0014766, CSS0050169, CSS0016743, CSS0020627, CSS0005477, CSS0010525, CSS0021827, CSS0000260, CSS0004242, CSS0007541, CSS0033399, CSS0045765, CSS0034045, CSS0018108, CSS0019324
